A KEGG organism pathway
Organism: Vibrio tapetis subsp. tapetis (Prokaryotes > Bacteria > other Gammaproteobacteria > Vibrio)
Derived from the reference map by orthology, which does not show that the pathway is active here.

[Reaction sequence 1]
1. L-Glutamate => gamma-L-Glutamyl-L-cysteine. ATP + L-Glutamate + L-Cysteine <=> ADP + Orthophosphate + gamma-L-Glutamyl-L-cysteine (R00894, EC 6.3.2.2). Catalysed by glutamate---cysteine ligase: gshA (A0115).
2. gamma-L-Glutamyl-L-cysteine => Glutathione. ATP + gamma-L-Glutamyl-L-cysteine + Glycine <=> ADP + Orthophosphate + Glutathione (R00497, EC 6.3.2.3). Catalysed by glutathione synthase: gshB (A0040).

[Further reactions]
* 5-Oxoproline => L-Glutamate. ATP + 5-Oxoproline + 2 H2O <=> ADP + Orthophosphate + L-Glutamate (R00251, EC 3.5.2.9). Catalysed by 5-oxoprolinase (ATP-hydrolysing) subunit A: B1681; 5-oxoprolinase (ATP-hydrolysing) subunit C: B1679.
* NADPH + Glutathione disulfide => NADP+ + Glutathione. 2 Glutathione + NADP+ <=> Glutathione disulfide + NADPH + H+ (R00115, EC 1.8.1.7). Catalysed by glutathione reductase (NADPH): gor (A3164).
* Glutathione => Cys-Gly + L-Glutamate. Glutathione + H2O <=> Cys-Gly + L-Glutamate (R00494, EC 3.4.19.13). Catalysed by gamma-glutamyltranspeptidase / glutathione hydrolase: A1868.
* Cys-Gly => Glycine + L-Cysteine. Cys-Gly + H2O <=> L-Cysteine + Glycine (R00899, EC 3.4.11.1, 3.4.11.2, 3.4.11.23, 3.4.13.-). Catalysed by leucyl aminopeptidase: pepA (A0003); aminopeptidase N: pepN (A0606); dipeptidase D: pepD (A2400); PepB aminopeptidase: pepB (A2485).
* Glutathione + L-Amino acid => (5-L-Glutamyl)-L-amino acid + Cys-Gly. Glutathione + L-Amino acid <=> Cys-Gly + (5-L-Glutamyl)-L-amino acid (R01262, EC 2.3.2.2). Catalysed by gamma-glutamyltranspeptidase / glutathione hydrolase: A1868.
* RX + Glutathione => R-S-Glutathione. RX + Glutathione <=> Halide + R-S-Glutathione (R03522, EC 2.5.1.18). Catalysed by glutathione S-transferase: A1919, B0581, B0141.
* R-S-Glutathione => R-S-Cysteinylglycine + L-Glutamate. R-S-Glutathione + H2O <=> R-S-Cysteinylglycine + L-Glutamate (R03916, EC 2.3.2.2). Catalysed by gamma-glutamyltranspeptidase / glutathione hydrolase: A1868.
* R-S-Cysteinylglycine => S-Substituted L-cysteine + Glycine. R-S-Cysteinylglycine + H2O <=> S-Substituted L-cysteine + Glycine (R04951, EC 3.4.11.1, 3.4.11.2, 3.4.11.23, 3.4.13.-). Catalysed by leucyl aminopeptidase: pepA; aminopeptidase N: pepN; dipeptidase D: pepD; PepB aminopeptidase: pepB.
* Glutathione => Glutathione disulfide. 2 Glutathione + ROOH <=> Glutathione disulfide + H2O + ROH (R12578, EC 1.11.1.27). Catalysed by glutathione-dependent peroxiredoxin: A2973.
* NADP+ => NADPH. Isocitrate + NADP+ <=> 2-Oxoglutarate + CO2 + NADPH + H+ (R00267, EC 1.1.1.42). Catalysed by isocitrate dehydrogenase: idh (A1657).
* Putrescine => Spermidine. S-Adenosylmethioninamine + Putrescine <=> 5'-Methylthioadenosine + Spermidine (R01920, EC 2.5.1.16). Catalysed by spermidine synthase: speE (A1870).
* Cadaverine => Aminopropylcadaverine. S-Adenosylmethioninamine + Cadaverine <=> 5'-Methylthioadenosine + Aminopropylcadaverine (R08359, EC 2.5.1.16). Catalysed by spermidine synthase: speE.

The pathway described above: Glutathione metabolism - Vibrio tapetis subsp. tapetis
KEGG pathway vta00480
Class: Metabolism > Metabolism of other amino acids

[Modules complete in this genome]
* Glutathione biosynthesis, glutamate => glutathione (M00118)
